Organism: Calamus simplicifolius
Source: MapMan bin assignment (PLAZA 5.0)

Genes assigned to this bin (6):
CALSI_Maker00010733, CALSI_Maker00019146, CALSI_Maker00027285, CALSI_Maker00044420, CALSI_Maker00047476, CALSI_Maker00047491

MapMan bin: Vesicle trafficking > post-Golgi trafficking > coat protein recruiting > ARF-GTPase guanyl-nucleotide exchange > ARF-GEF factor (BIG)
Identifier: 22.3.2.2.2
Parent bin: Vesicle trafficking > post-Golgi trafficking > coat protein recruiting > ARF-GTPase guanyl-nucleotide exchange
